Intra-Golgi and retrograde Golgi-to-ER traffic

Organism: Danio rerio
Source: Reactome R-DRE-6811442

Inferred computationally, by protein orthology, from the curated human pathway; names of forms and residue numbers follow that pathway's proteins.

Evidence (PubMed): 16157178, 11756463, 22013193, 24068461, 23839779, 12121415, 25343031, 25233431, 21436057, 21421921, 19575639

Parent pathway: Membrane Trafficking
Sub-pathways:
- Golgi-to-ER retrograde transport
- Intra-Golgi traffic
- Retrograde transport at the Trans-Golgi-Network

Members (sub-pathways included) (83): A0A286Y9X1, F6P4N7, Q7ZWC9, alpi.1, alpi.2, arcn1a, arf1, arf3b, arf4a, arf4b, arf5, arfgap1, arfgap3, arfrp1, arl1, bet1l, bnip1b, cog2, cog4, cog5, cog6, cog7, cog8, copa, copb1, copb2, cope, copg2, copz1, copz2, cyth2, cyth3a, cyth4b, gcc1, golga1, gosr1, gosr2, igf2r, kdelr2a, kdelr2b, kdelr3, m6pr, napab, napbb, napgb, nbas, nsfb, pafah1b1a, pafah1b2, pafah1b3, pla2g4aa, plin3, rab1ba, rab30, rab36, rab41, rab9a, rab9b, rabepk, rhobtb3, rint1, scocb, snap29, stx10, stx18, stx5a, stx6, surf4, sys1, tmed10, tmed3, tmed7, tmed9, tmf1, trip11, use1, vamp3, vps45, vti1a, ykt6, zgc:171927, zgc:77650, zw10